Organism: Streptomyces caatingaensis. Proteins placed by automatic annotation (unreviewed entries).

Member: glycine hydroxymethyltransferase (EC 2.1.2.1). Genes: glyA (AC230_22400, A0A0K9XCN5), glyA (AC230_17955, A0A0K9XEE9)
  (6R)-5,10-methylene-5,6,7,8-tetrahydrofolate + glycine + H2O = (6S)-5,6,7,8-tetrahydrofolate + L-serine [RHEA:15481]
Member: methylenetetrahydrofolate reductase (NADH) (EC 1.5.1.54); methylenetetrahydrofolate reductase [NAD(P)H] (EC 1.5.1.20). Genes: AC230_08660 (A0A0K9XH58)
  (6S)-5-methyl-5,6,7,8-tetrahydrofolate + NAD(+) = (6R)-5,10-methylene-5,6,7,8-tetrahydrofolate + NADH + H(+) [RHEA:19821]
Member: methylenetetrahydrofolate dehydrogenase (NADP(+)) (EC 1.5.1.5); methenyltetrahydrofolate cyclohydrolase (EC 3.5.4.9). Genes: folD (AC230_14505, A0A0K9XEC2)
  (6R)-5,10-methylene-5,6,7,8-tetrahydrofolate + NADP(+) = (6R)-5,10-methenyltetrahydrofolate + NADPH [RHEA:22812]
  (6R)-5,10-methenyltetrahydrofolate + H2O = (6R)-10-formyltetrahydrofolate + H(+) [RHEA:23700]

Pathway: tetrahydrofolate interconversion (one-carbon metabolism) in Streptomyces caatingaensis.
